L-proline degradation into L-glutamate in Pyricularia oryzae 70-15

Class: Amino-acid degradation. Proteins placed by automatic annotation (unreviewed entries).

Sub-pathway: L-glutamate from L-proline
Step 2 of 2: L-glutamate gamma-semialdehyde dehydrogenase (EC 1.2.1.88). Genes: MGG_17513 (G4NDW5)
  L-glutamate 5-semialdehyde + NAD(+) + H2O = L-glutamate + NADH + 2 H(+) [RHEA:30235]
